Organism: Marchantia polymorpha
Source: MapMan bin assignment (PLAZA 5.0)

Genes assigned to this bin (1):
- Mapoly0125s0035

MapMan bin: RNA biosynthesis > RNA polymerase II-dependent transcription > RNA polymerase-II phosphorylation/dephosphorylation > group-I phosphatase
Identifier: 15.3.2.2
Parent bin: RNA biosynthesis > RNA polymerase II-dependent transcription > RNA polymerase-II phosphorylation/dephosphorylation
